Protein modification > glycosylation > O-linked glycosylation > hydroxyproline O-linked glycosylation > hydroxyproline-O-galactosyltransferase (HPGT)
Oryza sativa Japonica Group, MapMan bin assignment (MapMan store resource 541)

Identifier: 18.1.2.1.2
Parent bin: Protein modification > glycosylation > O-linked glycosylation > hydroxyproline O-linked glycosylation

Genes assigned to this bin (3):
- LOC107275810 (hydroxyproline O-galactosyltransferase HPGT3)
- LOC4340286 (hydroxyproline O-galactosyltransferase HPGT3)
- LOC4345458 (hydroxyproline O-galactosyltransferase HPGT1)
